# Monobactam biosynthesis - Lentisphaerae bacterium WC36
KEGG pathway lbac00261
Organism: Lentisphaerae bacterium WC36 (Prokaryotes > Bacteria > Lentisphaerota > unclassified Lentisphaerota)
The steps and any description are KEGG's general ones. This genome's genes are matched to them by orthology.
Only part of this genome's gene assignments is listed here.
Class: Metabolism > Biosynthesis of other secondary metabolites

[Reactions]
Sulfate => Adenylyl sulfate. ATP + Sulfate <=> Diphosphate + Adenylyl sulfate (R00529, EC 2.7.7.4). Catalysed by sulfate adenylyltransferase subunit 1: cysN (LJT99_13770); sulfate adenylyltransferase subunit 2: cysD (LJT99_13765).
Pyruvate + L-Aspartate 4-semialdehyde => (2S,4S)-4-Hydroxy-2,3,4,5-tetrahydrodipicolinate. L-Aspartate 4-semialdehyde + Pyruvate <=> (2S,4S)-4-Hydroxy-2,3,4,5-tetrahydrodipicolinate + H2O (R10147, EC 4.3.3.7). Catalysed by 4-hydroxy-tetrahydrodipicolinate synthase: dapA (LJT99_06045).
(2S,4S)-4-Hydroxy-2,3,4,5-tetrahydrodipicolinate => 2,3,4,5-Tetrahydrodipicolinate. 2,3,4,5-Tetrahydrodipicolinate + NAD+ + H2O <=> (2S,4S)-4-Hydroxy-2,3,4,5-tetrahydrodipicolinate + NADH + H+ (R04198, EC 1.17.1.8). Catalysed by 4-hydroxy-tetrahydrodipicolinate reductase: dapB (LJT99_09345).
(2S,4S)-4-Hydroxy-2,3,4,5-tetrahydrodipicolinate => 2,3,4,5-Tetrahydrodipicolinate. 2,3,4,5-Tetrahydrodipicolinate + NADP+ + H2O <=> (2S,4S)-4-Hydroxy-2,3,4,5-tetrahydrodipicolinate + NADPH + H+ (R04199, EC 1.17.1.8). Catalysed by 4-hydroxy-tetrahydrodipicolinate reductase: dapB.
